Organism: Burkholderia ambifaria AMMD. Proteins placed by automatic annotation (unreviewed entries).

Member: pyrroloquinoline-quinone synthase (EC 1.3.3.11). Genes: pqqC (Bamb_6166, Q0B2B3)
  6-(2-amino-2-carboxyethyl)-7,8-dioxo-1,2,3,4,7,8-hexahydroquinoline-2,4-dicarboxylate + 3 O2 = pyrroloquinoline quinone + 2 H2O2 + 2 H2O + H(+) [RHEA:10692]
Member: PqqA peptide cyclase (EC 1.21.98.4). Genes: pqqE (Bamb_6168, Q0B2B1)
  [PQQ precursor protein] + S-adenosyl-L-methionine = E-Y cross-linked-[PQQ precursor protein] + 5'-deoxyadenosine + L-methionine + H(+) [RHEA:56836]
Other members. Genes: Bamb_6167 (Q0B2B2), pqqB (Bamb_6165, Q0B2B4)

Pathway: pyrroloquinoline quinone biosynthesis (cofactor biosynthesis) in Burkholderia ambifaria AMMD.
